Organism: Actinidia chinensis
Source: MapMan bin assignment (PLAZA 5.0)

Genes assigned to this bin (2):
- Actinidia04067
- Actinidia04331

MapMan bin: Cytoskeleton organisation > actin and tubulin folding > Prefoldin co-chaperone complex > component PFD5
Identifier: 20.3.2.5
Parent bin: Cytoskeleton organisation > actin and tubulin folding > Prefoldin co-chaperone complex
